MapMan bin: External stimuli response > toxic compounds > arsenic > arsenate reductase (ACR2)
Species: Dioscorea dumetorum
Database: MapMan bin assignment (PLAZA 5.0)
Identifier: 26.7.2.1
Parent bin: External stimuli response > toxic compounds > arsenic

Genes assigned to this bin (1):
- DDU148G0009
